Gut microbiome atlas model msp_0773: Vitamin B6 metabolism
Organism: unclassified Clostridiales Family XIII. Incertae Sedis (metagenomic species pangenome msp_0773)
8 reactions.
The model file names no subsystems; reactions are grouped by the subsystem or pathway that their identifiers have in BiGG, VMH, KEGG or MetaCyc, so a group may be only a fragment of its pathway.

reaction | equation | compartment | EC | gene rule | PMID
Pyridoxamine:pyruvate aminotransferase | Pyruvate + PM ⇌ L-Alanine + Pyridoxal | cytosol | 2.6.1.30 | - | -
ATP:pyridoxal 5'-phosphotransferase | ATP + Pyridoxal → ADP + Pyridoxal phosphate | cytosol | 2.7.1.35 | - | -
ATP:pyridoxal 5'-phosphotransferase | ATP + Pyridoxol → ADP + Pyridoxine phosphate | cytosol | 2.7.1.35 | - | -
ATP:pyridoxal 5'-phosphotransferase | ATP + PM → ADP + Pyridoxamine phosphate | cytosol | 2.7.1.35 | - | -
O-Phospho-4-hydroxy-L-threonine:2-oxoglutarate aminotransferase | 2-Oxoglutarate + 4-(Phosphonooxy)-threonine ⇌ L-Glutamate + 2-Oxo-3-hydroxy-4-phosphobutanoate | cytosol | 2.6.1.52 | - | -
O-Phospho-4-hydroxy-L-threonine phospho-lyase (adding water) | H2O + 4-(Phosphonooxy)-threonine → Phosphate + H+ + 4-Hydroxy-L-threonine | cytosol | 4.2.3.1 | - | -
NAD-dependent threonine 4-phosphate dehydrogenase | NAD + 4-(Phosphonooxy)-threonine ⇌ NADH + H+ + 2-Amino-3-oxo-4-phosphonooxybutyrate | cytosol | 1.1.1.262 | - | -
rxn05116 | H+ + 2-Amino-3-oxo-4-phosphonooxybutyrate → CO2 + 3-Amino-2-oxopropyl phosphate | cytosol | - | - | -